# Cellular respiration > oxidative phosphorylation > cytochrome c oxidase complex > core components > component COX6a

Organism: Anthoceros agrestis
Source: MapMan bin assignment (PLAZA 5.0)

Genes assigned to this bin (1):
- AagrBONN_evm.TU.Sc2ySwM_344.1653

Identifier: 2.4.5.1.6
Parent bin: Cellular respiration > oxidative phosphorylation > cytochrome c oxidase complex > core components
